Tricarboxylic acid cycle in Mesohalobacter halotolerans

Class: Carbohydrate metabolism. Proteins placed by automatic annotation (unreviewed entries).

Sub-pathway: (S)-malate from fumarate
Step 1 of 1: fumarate hydratase (EC 4.2.1.2). Genes: fumC (FCN74_05215, A0A4V6ANX1)
  (S)-malate = fumarate + H2O [RHEA:12460]

Sub-pathway: isocitrate from oxaloacetate
Step 1 of 2: citrate synthase (unknown stereospecificity) (EC 2.3.3.16); citrate (Si)-synthase (EC 2.3.3.1). Genes: FCN74_10120 (A0A4U5TNP1)
  oxaloacetate + acetyl-CoA + H2O = citrate + CoA + H(+) [RHEA:16845]
Step 2 of 2: aconitate hydratase (EC 4.2.1.3). Genes: FCN74_08795 (A0A4V6AMG1)
  citrate = D-threo-isocitrate [RHEA:10336]

Sub-pathway: succinate from succinyl-CoA (ligase route)
Step 1 of 1: succinate--CoA ligase (ADP-forming) (EC 6.2.1.5); succinate--CoA ligase (GDP-forming) (EC 6.2.1.4). Genes: sucC (FCN74_07780, A0A4U5TPL1), sucD (FCN74_08270, A0A4U5TQ49)
  succinate + ATP + CoA = succinyl-CoA + ADP + phosphate [RHEA:17661]
  GTP + succinate + CoA = succinyl-CoA + GDP + phosphate [RHEA:22120]
